A KEGG organism pathway
Organism: Deinococcus deserti (Prokaryotes > Bacteria > Deinococcota > Deinococcus)
Derived from the reference map by orthology, which does not show that the pathway is active here.

[Reactions]
* 1,3,4,6-Tetrachloro-1,4-cyclohexadiene => 2,4,5-Trichloro-2,5-cyclohexadiene-1-ol. 1,3,4,6-Tetrachloro-1,4-cyclohexadiene + H2O <=> 2,4,5-Trichloro-2,5-cyclohexadiene-1-ol + Hydrochloric acid (R05369, EC 3.8.1.5). Catalysed by haloalkane dehalogenase: Deide_15500.
* 2,4,5-Trichloro-2,5-cyclohexadiene-1-ol => 2,5-Dichloro-2,5-cyclohexadiene-1,4-diol. 2,4,5-Trichloro-2,5-cyclohexadiene-1-ol + H2O <=> 2,5-Dichloro-2,5-cyclohexadiene-1,4-diol + Hydrochloric acid (R05370, EC 3.8.1.5). Catalysed by haloalkane dehalogenase: Deide_15500.
* 4-Chlorocatechol => 5-Chloro-2-hydroxymuconic semialdehyde. 4-Chlorocatechol + Oxygen <=> 5-Chloro-2-hydroxymuconic semialdehyde (R05406, EC 1.13.11.2). Catalysed by catechol 2,3-dioxygenase: Deide_17370.
* beta-1,2,3,4,5,6-Hexachlorocyclohexane => beta-2,3,4,5,6-Pentachlorocyclohexanol. beta-1,2,3,4,5,6-Hexachlorocyclohexane + H2O <=> beta-2,3,4,5,6-Pentachlorocyclohexanol + Hydrochloric acid (R07669, EC 3.8.1.5). Catalysed by haloalkane dehalogenase: Deide_15500.
* beta-2,3,4,5,6-Pentachlorocyclohexanol => beta-2,3,5,6-Tetrachloro-1,4-cyclohexanediol. beta-2,3,4,5,6-Pentachlorocyclohexanol + H2O <=> beta-2,3,5,6-Tetrachloro-1,4-cyclohexanediol + Hydrochloric acid (R07670, EC 3.8.1.5). Catalysed by haloalkane dehalogenase: Deide_15500.

The pathway described above: Chlorocyclohexane and chlorobenzene degradation - Deinococcus deserti
KEGG pathway ddr00361
Class: Metabolism > Xenobiotics biodegradation and metabolism
